Organism: Paracoccus isoporae. Proteins placed by automatic annotation (unreviewed entries).

Sub-pathway: UDP-N-acetyl-alpha-D-glucosamine from N-acetyl-alpha-D-glucosamine 1-phosphate
Step 1 of 1: UDP-N-acetylglucosamine diphosphorylase (EC 2.7.7.23); glucosamine-1-phosphate N-acetyltransferase (EC 2.3.1.157). Genes: glmU (SAMN05421538_101268, A0A1G6THD2)
  N-acetyl-alpha-D-glucosamine 1-phosphate + UTP + H(+) = UDP-N-acetyl-alpha-D-glucosamine + diphosphate [RHEA:13509]
  alpha-D-glucosamine 1-phosphate + acetyl-CoA = N-acetyl-alpha-D-glucosamine 1-phosphate + CoA + H(+) [RHEA:13725]

Pathway: UDP-N-acetyl-alpha-D-glucosamine biosynthesis (nucleotide-sugar biosynthesis) in Paracoccus isoporae.
